One subsystem of EMBL GEMs Atopobium deltae DNF00019, a genome-scale metabolic model of Atopobium deltae DNF00019: 3 reactions and 3 genes.
The model file names no subsystems; reactions are grouped by the subsystem or pathway that their identifiers have in BiGG, VMH, KEGG or MetaCyc, so a group may be only a fragment of its pathway.

1. Nicotinate-mononucleotide adenylyltransferase, EC 6.3.5.1
   ATP + Deamino-NAD+ + L-Glutamine + H2O → AMP + L-Glutamate + H+ + NAD+ + Diphosphate  (cytosol)
   Genes: WP_066304854.1 or WP_066305076.1

2. Nicotinamide ribonucleotide phosphohydrolase, EC 3.1.3.5
   H2O + NMN → Phosphate + N Ribosylnicotinamide C11H15N2O5  (cytosol)

3. Purine nucleoside phosphorylase, EC 2.4.2.1
   Phosphate + N Ribosylnicotinamide C11H15N2O5 ⇌ H+ + Nicotinamide + Alpha-D-Ribose 1-phosphate  (cytosol)
   Genes: WP_066306280.1

Genes: WP_066304854.1, WP_066305076.1, WP_066306280.1

Subsystem: NAD Metabolism